Organism: Trichoderma simmonsii. Proteins placed by automatic annotation (unreviewed entries).

Other members. Genes: H0G86_008745 (A0A8G0PM91)

Pathway: 7,8-dihydroneopterin triphosphate biosynthesis (cofactor biosynthesis) in Trichoderma simmonsii.
